One subsystem of EMBL GEMs Marinilabilia salmonicolor JCM 21150, a genome-scale metabolic model of Marinilabilia salmonicolor JCM 21150: 3 reactions and 3 genes.
The model file names no subsystems; reactions are grouped by the subsystem or pathway that their identifiers have in BiGG, VMH, KEGG or MetaCyc, so a group may be only a fragment of its pathway.

1. Inorganic diphosphatase, EC 3.6.1.1
   H2O + Diphosphate → H+ + 2 Phosphate  (cytosol)
   Genes: WP_010663317.1 or WP_010663418.1

2. Inorganic triphosphatase, EC 3.6.1.25
   H2O + Inorganic triphosphate → H+ + Phosphate + Diphosphate  (cytosol)
   Genes: WP_010663317.1 or WP_010663418.1

3. Phosphoenolpyruvate carboxykinase, EC 4.1.1.49
   ATP + Oxaloacetate → ADP + CO2 + Phosphoenolpyruvate  (cytosol)
   Genes: WP_010665041.1

Genes: WP_010663317.1, WP_010663418.1, WP_010665041.1

Subsystem: Anaplerotic Reactions